A KEGG organism pathway
Organism: Homalodisca vitripennis (glassy-winged sharpshooter) (Eukaryotes > Animals > Insects > other Insecta)
Genes are placed on KEGG's reference pathway by orthology. The organism may not use every step.

[Interactions and regulation (reference wiring, genes placed by orthology)]
124369358 [ANO4]/124361723 [ANO7] changes state to Phosphatidylserine.
124370529 [XKR4_6_7] changes state to Phosphatidylserine.
ATP8A/124352980 [ATP11] binds CDC50.
ATP8A/124352980 [ATP11] changes state to Phosphatidylserine.
124357102 [CALR] binds LRP1.
LRP1 binds ced-6.
ced-6 activates 124354401 [RAC1] group (124354401 [RAC1], 124359603 [RAC1], 124361746 [RAC1], 124370964 [RAC1]).
124354401 [RAC1] group activates 124364405 [ABCA1].
Dsor1 phosphorylates rl.
rl indirectly induces expression of 124367427 [ATP2A].
124367427 [ATP2A] indirectly inhibits CaMKII/124359102 [CAMK2].
CaMKII/124359102 [CAMK2] phosphorylates p38b.
p38b phosphorylates MAPk-Ak2.
Rab5 binds Vps11 group (Vps11, Vps16A, dor, car, 124367258 [VPS8]).
NAD+ activates Sirt1.
Vps16A group (Vps11, Vps16A, dor, car, 124357070 [VPS39], 124373488 [VPS39], 124362596 [VPS41]) binds Rab7.
124357997 [LIPA]/124358093 [LIPA]/124358487 [LIPA] activates 124366430 [NR1H3] and 124364941 [NR1C3].
124366430 [NR1H3] induces expression of 124364405 [ABCA1].

[Genes]
124353837: caspase-1-like [K04397; EC 3.4.22.60]
124359346: caspase-1-like [K04397; EC 3.4.22.60]
124353604: LOW QUALITY PROTEIN: sphingosine kinase 2-like [K04718; EC 2.7.1.91]
iPLA2-VIA (124353870): 85/88 kDa calcium-independent phospholipase A2 isoform X1 [K16343; EC 3.1.1.4]
124364405: LOW QUALITY PROTEIN: phospholipid-transporting ATPase ABCA1-like [K05641]
Tace (124361784): ADAM 17-like protease isoform X1 [K06059; EC 3.4.24.86]
124369436: uncharacterized protein LOC124369436 [K06704; EC 3.4.24.81]
124352873: hypoxia-inducible factor 1-alpha-like isoform X1 [K08268]
tgo (124354891): aryl hydrocarbon receptor nuclear translocator homolog isoform X1 [K09097]
rl (124367387): mitogen-activated protein kinase 1 [K04371; EC 2.7.11.24]
124364941: ecdysone-induced protein 78C-like isoform X1 [K08530]
Dsor1 (124365977): dual specificity mitogen-activated protein kinase kinase dSOR1 isoform X1 [K04368; EC 2.7.12.2]
124365855: cyclic AMP-dependent transcription factor ATF-1-like isoform X1 [K05870]
124371498: cyclic AMP-dependent transcription factor ATF-1-like isoform X1 [K05870]
124367427: calcium-transporting ATPase sarcoplasmic/endoplasmic reticulum type [K05853; EC 7.2.2.10]
CaMKII (124359040): calcium/calmodulin-dependent protein kinase type II delta chain isoform X1 [K04515; EC 2.7.11.17]
124359102: calcium/calmodulin-dependent protein kinase type II subunit delta-like isoform X1 [K04515; EC 2.7.11.17]
p38b (124355205): mitogen-activated protein kinase p38b isoform X1 [K04441; EC 2.7.11.24]
MAPk-Ak2 (124369529): MAP kinase-activated protein kinase 2 [K04443; EC 2.7.11.1]
124369358: anoctamin-4-like [K19499]
124361723: anoctamin-7-like isoform X1 [K19501]
124370529: XK-related protein 7 [K26811]
ATP8A (124362576): probable phospholipid-transporting ATPase IA isoform X1 [K14802; EC 7.6.2.1]
124352980: phospholipid-transporting ATPase IF-like [K26934; EC 7.6.2.1]
CDC50 (124367950): cell cycle control protein 50A isoform X1 [K26935]
Fak (124365295): focal adhesion kinase 1 isoform X1 [K05725; EC 2.7.10.2]
Crk (124369281): adapter molecule Crk [K04438]
Ced-12 (124356936): engulfment and cell motility protein 1 isoform X1 [K12366]
124358199: engulfment and cell motility protein 1-like [K12366]
124354401: ras-related protein Rac1 isoform X1 [K04392]
124359603: ras-like GTP-binding protein RhoL [K04392]
124361746: ras-related C3 botulinum toxin substrate 1-like [K04392]
124370964: ras-related C3 botulinum toxin substrate 1-like [K04392]
124357102: calreticulin [K08057]
LRP1 (124364525): LOW QUALITY PROTEIN: low-density lipoprotein receptor-related protein 1 [K04550]
ced-6 (124369124): PTB domain-containing engulfment adapter protein 1 isoform X1 [K23285]
Rab5 (124364120): ras-related protein Rab-5C [K07888]
124367258: vacuolar protein sorting-associated protein 8 homolog isoform X1 [K20178]
Vps11 (124361859): vacuolar protein sorting-associated protein 11 homolog [K20179]
Vps16A (124369945): vacuolar protein sorting-associated protein 16 homolog isoform X1 [K20180]
dor (124354027): vacuolar protein sorting-associated protein 18 homolog isoform X1 [K20181]
car (124360742): vacuolar protein sorting-associated protein 33A isoform X1 [K20182]
124357070: vam6/Vps39-like protein [K20183]
124373488: vam6/Vps39-like protein [K20183]
124362596: vacuolar protein sorting-associated protein 41 homolog [K20184]
Rab7 (124359490): ras-related protein rab7 [K07897; EC 3.6.5.2]
arg (124356739): arginase-1 [K01476; EC 3.5.3.1]
124368768: ornithine decarboxylase-like [K01581; EC 4.1.1.17]
124366430: LOW QUALITY PROTEIN: ecdysone receptor-like [K08536]
whd (124356953): LOW QUALITY PROTEIN: carnitine O-palmitoyltransferase 1, muscle isoform [K08765; EC 2.3.1.21]
RFeSP (124365046): cytochrome b-c1 complex subunit Rieske, mitochondrial isoform X1 [K00411; EC 7.1.1.8]
Sirt1 (124359662): NAD-dependent protein deacetylase sirtuin-1 [K11411; EC 2.3.1.286]
124357997: lipase 1-like isoform X1 [K01052; EC 3.1.1.13]
124358093: lipase 1-like [K01052; EC 3.1.1.13]
124358487: lipase 1-like [K01052; EC 3.1.1.13]
124360526: solute carrier family 2, facilitated glucose transporter member 1-like isoform X1 [K07299]
124360527: solute carrier family 2, facilitated glucose transporter member 1-like isoform X1 [K07299]
Glut1 (124363539): glucose transporter type 1 isoform X1 [K07299]
csw (124359515): tyrosine-protein phosphatase non-receptor type 11 isoform X1 [K07293; EC 3.1.3.48]

Name of this pathway: Efferocytosis - Homalodisca vitripennis (glassy-winged sharpshooter)
KEGG pathway hvi04148
Class: Cellular Processes > Transport and catabolism
